Organism: Prunus avium
Source: SweetcherryCyc enzyme list, placed on PMN pathways by enzyme name (computationally predicted pathway/genome database)

Reaction steps:
1. ammonium + L-glutamate + ATP => H+ + L-glutamine + ADP + phosphate (EC 6.3.1.2)
   enzyme: glutamine synthetase, encoded by PAV_SC0000064.1_G100.1.MK, PAV_SC0000103.1_G940.1.MK, PAV_SC0001073.1_G310.1.MK, PAV_SC0000184.1_G170.1.MK, PAV_SC0002055.1_G340.1.MK, PAV_SC0000410.1_G470.1.MK, PAV_CO4066881.1_G010.1.BR

Genes (7): PAV_SC0000064.1_G100.1.MK, PAV_SC0000103.1_G940.1.MK, PAV_SC0001073.1_G310.1.MK, GS2, PAV_SC0002055.1_G340.1.MK, PAV_SC0000410.1_G470.1.MK, PAV_CO4066881.1_G010.1.BR

This is the pathway L-glutamine biosynthesis I

Identifier: GLNSYN-PWY
Synonyms: L-glutamine - L-glutamate pathway
Pathway class: Ammonia Assimilation; L-glutamine Biosynthesis
Part of: ammonia assimilation cycle I
Linked pathways: L-glutamate -> L-glutamate Biosynthesis
Evidence in the reference record: experimental

Summary (from the reference record of this pathway):
In addition to be a building block for protein synthesis, glutamine, along with glutamate, asparagine, and aspartate are used to transport nitrogen through out the plant, and they represent 70% total free amino acids in Arabidopsis. Nitrogen is first assimilated from the soil into glutamine and glutamate via glutamine synthetase and glutamate synthase, and later into aspartate and asparagine via aspartate aminotransferase and asparagine synthetase. Plants have two types of glutamine synthetase isoenzymes: one located in the cytosol (GS1) and the other in the chloroplast (GS2). The Arabidopsis GS1 is encoded by a small family of five genes, whereas GS2 is encoded by a single gene. GS1 is the major form of glutamine synthetase detected in the root. In leaves, both GS1 and GS2 are abundant. GS1 is induced by sucrose. GS2 is induced by light (indeed phytochrome) and sucrose. The sucrose-inductions of GS1 and GS2 are at both mRNA and enzyme activity levels. In contrast, amino acids (aspartate, asparagine, glutamate and glutamine) were shown to have an antagonistic effect on the sucrose-induction of GS1 and GS2. Thus, the metabolic regulation of GS1 and GS2 in plant is controlled by the relative ratio of carbon versus nitrogen[PMID 10482686].
